Organism: Lactuca sativa
Source: MapMan bin assignment (PLAZA 5.0)

Genes assigned to this bin (1):
- Lsat_1_v5_gn_2_6761

MapMan bin: Cellular respiration > oxidative phosphorylation > NADH dehydrogenase complex > assembly > assembly factor (CIAF1)
Identifier: 2.4.1.5.1
Parent bin: Cellular respiration > oxidative phosphorylation > NADH dehydrogenase complex > assembly
